Fatty acid beta-oxidation in Sphaerisporangium album

Class: Lipid metabolism. Proteins placed by automatic annotation (unreviewed entries).

Member: 3-hydroxyacyl-CoA dehydrogenase (EC 1.1.1.35). Genes: DQ384_15970 (A0A367FIN0)
  a (3S)-3-hydroxyacyl-CoA + NAD(+) = a 3-oxoacyl-CoA + NADH + H(+) [RHEA:22432]
